Lipopolysaccharide biosynthesis in Aeromonas bestiarum
Subsystem of Aeromonas_bestiarum_S6_bc6__testmultiplegenomes_RAST_fbamodel_SEED_model (TheMEMOLab/SalmonMicrobialGenomeAtlas_SMGA), a genome-scale metabolic model of Aeromonas bestiarum. It holds 20 reactions and 21 genes.
The model file names no subsystems; reactions are grouped by the subsystem or pathway that their identifiers have in BiGG, VMH, KEGG or MetaCyc, so a group may be only a fragment of its pathway.

reaction | equation | compartment | EC | gene rule | PMID
rxn02331_c0: phosphoenolpyruvate D arabinose 5 phosphate C 1 carboxyvinyltransferase phosphate hydrolysing 2 carboxy 2 oxoethyl forming | H2O + Phosphoenolpyruvate + D-Arabinose5-phosphate => Phosphate + 3-Deoxy-D-manno-octulosonate8-phosphate | cytosol_0 | 2.5.1.55, 4.1.2.16 | Aeromonas_bestiarum_S6_bc6__testmultiplegenomes.RAST.CDS.2420 | -
rxn02404_c0: 3-Deoxy-D-manno-octulosonate-8-phosphate 8-phosphohydrolase | H2O + 3-Deoxy-D-manno-octulosonate8-phosphate => Phosphate + KDO | cytosol_0 | 3.1.3.45 | Aeromonas_bestiarum_S6_bc6__testmultiplegenomes.RAST.CDS.3256 | -
rxn02405_c0: CTP:3-deoxy-D-manno-octulosonate cytidylyltransferase | CTP + KDO => PPi + H+ + CMP-KDO | cytosol_0 | 2.7.7.38 | Aeromonas_bestiarum_S6_bc6__testmultiplegenomes.RAST.CDS.644 | -
rxn03439_c0: CMP 3 deoxy D manno oct 2 ulosonate KDO lipid IVA 3 deoxy D manno oct 2 ulosonate transferase | CMP-KDO + KDO-lipid IV(A) <=> CMP + H+ + kdo2-lipid iva | cytosol_0 | 2.4.99.13 | Aeromonas_bestiarum_S6_bc6__testmultiplegenomes.RAST.CDS.3741 | -
rxn06865_c0: Endotoxin Synthesis (lauroyl transferase) | kdo2-lipid iva + Dodecanoyl-ACP => Lauroyl-KDO2-lipid IV(A) + ACP | cytosol_0 | 2.3.1.-, 2.3.1.241 | Aeromonas_bestiarum_S6_bc6__testmultiplegenomes.RAST.CDS.1151 or Aeromonas_bestiarum_S6_bc6__testmultiplegenomes.RAST.CDS.1150 or Aeromonas_bestiarum_S6_bc6__testmultiplegenomes.RAST.CDS.4209 | -
rxn06848_c0: Endotoxin Synthesis (myristoyl transferase) | Lauroyl-KDO2-lipid IV(A) + Myristoyl-ACP => ACP + kdo2-lipid a | cytosol_0 | 2.3.1.- | unknown gene | -
rxn03182_c0: CMP 3 deoxy D manno oct 2 ulosonate lipid IVA 3 deoxy D manno oct 2 ulosonate transferase | CMP-KDO + Lipid IV(A) <=> CMP + H+ + KDO-lipid IV(A) | cytosol_0 | 2.4.99.12 | Aeromonas_bestiarum_S6_bc6__testmultiplegenomes.RAST.CDS.3741 | -
rxn16609_c0: ATP KDO lipid IVA 3 deoxy alpha D manno oct 2 ulopyranose 4 phosphotransferase | ATP + KDO-lipid IV(A) => ADP + H+ + 4-O-Phospho-alpha-Kdo-(2->6)-lipid IVA | cytosol_0 | 2.7.1.166 | Aeromonas_bestiarum_S6_bc6__testmultiplegenomes.RAST.CDS.3696 | -
rxn03917_c0: D glycero beta D manno heptose 7 phosphate aldose ketose isomerase | Sedoheptulose7-phosphate <=> D-Glycero-D-manno-heptose7-phosphate | cytosol_0 | 5.3.1.28 | Aeromonas_bestiarum_S6_bc6__testmultiplegenomes.RAST.CDS.2080 | -
rxn03918_c0: ATP D glycero beta D manno heptose 7 phosphate 1 phosphotransferase | ATP + D-Glycero-D-manno-heptose7-phosphate => ADP + H+ + D-Glycero-D-manno-heptose1-7-bisphosphate | cytosol_0 | 2.7.1.167 | Aeromonas_bestiarum_S6_bc6__testmultiplegenomes.RAST.CDS.4210 or Aeromonas_bestiarum_S6_bc6__testmultiplegenomes.RAST.CDS.4210 | -
rxn03919_c0: D glycero beta D manno heptose 1 7 bisphosphate 7 phosphohydrolase | H2O + D-Glycero-D-manno-heptose1-7-bisphosphate => Phosphate + D-Glycero-D-manno-heptose1-phosphate | cytosol_0 | 3.1.3.82 | Aeromonas_bestiarum_S6_bc6__testmultiplegenomes.RAST.CDS.3342 | -
rxn03916_c0: ATP D glycero beta D manno heptose 1 phosphate adenylyltransferase | ATP + D-Glycero-D-manno-heptose1-phosphate => PPi + ADP-D-glycero-D-manno-heptose | cytosol_0 | 2.7.7.70 | Aeromonas_bestiarum_S6_bc6__testmultiplegenomes.RAST.CDS.4210 or Aeromonas_bestiarum_S6_bc6__testmultiplegenomes.RAST.CDS.4210 | -
rxn03511_c0: ADP-D-glycero-D-manno-heptose 6-epimerase | ADP-D-glycero-D-manno-heptose <=> ADP-L-glycero-D-manno-heptose | cytosol_0 | 5.1.3.20 | Aeromonas_bestiarum_S6_bc6__testmultiplegenomes.RAST.CDS.3529 | -
rxn06729_c0: 3 Hydroxytetradecanoly acyl carrier protein UDP N acetyl glucosamine 3 O 3 hydroxytetradecanoyltransferase | UDP-N-acetylglucosamine + H+ + HMA => UDP-3-O-(beta-hydroxymyristoyl)-N-acetylglucosamine + ACP | cytosol_0 | 2.3.1.129 | Aeromonas_bestiarum_S6_bc6__testmultiplegenomes.RAST.CDS.139 or (Aeromonas_bestiarum_S6_bc6__testmultiplegenomes.RAST.CDS.4567 or Aeromonas_bestiarum_S6_bc6__testmultiplegenomes.RAST.CDS.1280 or Aeromonas_bestiarum_S6_bc6__testmultiplegenomes.RAST.CDS.4568) | -
rxn03146_c0: UDP 3 O 3R 3 hydroxymyristoyl N acetylglucosamine amidohydrolase | H2O + UDP-3-O-(beta-hydroxymyristoyl)-N-acetylglucosamine <=> Acetate + UDP-3-O-(beta-hydroxymyristoyl)-D-glucosamine | cytosol_0 | 3.5.1.108 | Aeromonas_bestiarum_S6_bc6__testmultiplegenomes.RAST.CDS.3164 | -
rxn06723_c0: 3R 3 hydroxymyristoyl acyl carrier protein UDP 3 O 3R 3 hydroxymyristoyl alpha D glucosamine N acetyltransferase | UDP-3-O-(beta-hydroxymyristoyl)-D-glucosamine + HMA => UDP-2,3-bis(3-hydroxytetradecanoyl)glucosamine + ACP | cytosol_0 | 2.3.1.191 | Aeromonas_bestiarum_S6_bc6__testmultiplegenomes.RAST.CDS.137 | -
rxn03159_c0: UDP 2 3 bis3 hydroxytetradecanoylglucosamine 2 3 bis 3 hydroxytetradecanoyl alpha D glucosaminyl 1 phosphate 2 3 bis3 hydroxytetradecanoyl glucosaminyltransferase | UDP-2,3-bis(3-hydroxytetradecanoyl)glucosamine + Lipid X <=> UDP + Lipid A disaccharide | cytosol_0 | 2.4.1.182 | Aeromonas_bestiarum_S6_bc6__testmultiplegenomes.RAST.CDS.140 | -
rxn03181_c0: ATP 2 3 2 3 tetrakis3 hydroxytetradecanoyl D glucosaminyl beta D 1 6 glucosaminyl alpha phosphate 4 O phosphotransferase | ATP + Lipid A disaccharide => ADP + H+ + Lipid IV(A) | cytosol_0 | 2.7.1.130 | Aeromonas_bestiarum_S6_bc6__testmultiplegenomes.RAST.CDS.642 | -
rxn03130_c0: UDP 2 3 bis3R 3 hydroxymyristoyl alpha D glucosamine 2 3 bis3R 3 hydroxymyristoyl beta D glucosaminyl 1 phosphate phosphohydrolase | H2O + UDP-2,3-bis(3-hydroxytetradecanoyl)glucosamine => 2 H+ + UMP + Lipid X | cytosol_0 | 3.6.1.54 | Aeromonas_bestiarum_S6_bc6__testmultiplegenomes.RAST.CDS.672 | -
rxn16611_c0: D-glycero-alpha-D-manno-heptose 7-phosphate aldose-ketose-isomerase | Sedoheptulose7-phosphate <=> (5R)-5-[(1R)-1-hydroxy-2-(phosphonatooxy)ethyl]-alpha-D-lyxopyranose | cytosol_0 | 5.3.1.28 | Aeromonas_bestiarum_S6_bc6__testmultiplegenomes.RAST.CDS.2080 | -